Pathway: Ubiquinone and other terpenoid-quinone biosynthesis - Actinotignum timonense
KEGG pathway atim00130
Organism: Actinotignum timonense (Prokaryotes > Bacteria > Actinomycetota > Actinotignum)
Genes are placed on KEGG's reference pathway by orthology. The organism may not use every step.
Class: Metabolism > Metabolism of cofactors and vitamins

[Menaquinone biosynthesis, chorismate (+ polyprenyl-PP) => menaquinol (module M00116, partly present)]
1) Chorismate <=> Isochorismate (R01717, EC 5.4.4.2). Catalysed by menaquinone-specific isochorismate synthase: CYJ17_0008525.
2) Isochorismate => 2-Succinyl-5-enolpyruvyl-6-hydroxy-3-cyclohexene-1-carboxylate. Isochorismate + 2-Oxoglutarate <=> 2-Succinyl-5-enolpyruvyl-6-hydroxy-3-cyclohexene-1-carboxylate + CO2 (R08165, EC 2.2.1.9). Catalysed by 2-succinyl-5-enolpyruvyl-6-hydroxy-3-cyclohexene-1-carboxylate synthase: menD (CYJ17_0008520).
3) 2-Succinyl-5-enolpyruvyl-6-hydroxy-3-cyclohexene-1-carboxylate => (1R,6R)-6-Hydroxy-2-succinylcyclohexa-2,4-diene-1-carboxylate. Reaction R08166. No gene is listed for this step.
4) (1R,6R)-6-Hydroxy-2-succinylcyclohexa-2,4-diene-1-carboxylate => 2-Succinylbenzoate. 2-Succinylbenzoate + H2O <=> (1R,6R)-6-Hydroxy-2-succinylcyclohexa-2,4-diene-1-carboxylate (R04031, EC 4.2.1.113). Catalysed by o-succinylbenzoate synthase: CYJ17_0008515.
5) 2-Succinylbenzoate => 2-Succinylbenzoyl-CoA. ATP + 2-Succinylbenzoate + CoA <=> AMP + Diphosphate + 2-Succinylbenzoyl-CoA (R04030, EC 6.2.1.26). Catalysed by o-succinylbenzoate---CoA ligase: CYJ17_0008505.
6) 2-Succinylbenzoyl-CoA <=> 1,4-Dihydroxy-2-naphthoyl-CoA. 2-Succinylbenzoyl-CoA <=> 1,4-Dihydroxy-2-naphthoyl-CoA + H2O (R07263, EC 4.1.3.36). Catalysed by naphthoate synthase: CYJ17_0008510.
7) 1,4-Dihydroxy-2-naphthoyl-CoA => 1,4-Dihydroxy-2-naphthoate. Reaction R07262. No gene is listed for this step.
8) 1,4-Dihydroxy-2-naphthoate + all-trans-Polyprenyl diphosphate => Demethylmenaquinol. all-trans-Polyprenyl diphosphate + 1,4-Dihydroxy-2-naphthoate <=> Demethylmenaquinol + Diphosphate + CO2 (R10757, EC 2.5.1.74). Catalysed by 1,4-dihydroxy-2-naphthoate polyprenyltransferase: CYJ17_0003810.
9) Demethylmenaquinol => Menaquinol. Demethylmenaquinol + S-Adenosyl-L-methionine <=> Menaquinol + S-Adenosyl-L-homocysteine (R09736, EC 2.1.1.163). Catalysed by demethylmenaquinone methyltransferase / 2-methoxy-6-polyprenyl-1,4-benzoquinol methylase: CYJ17_0003820.

[Further reactions]
* 2-Methoxy-6-all-trans-polyprenyl-1,4-benzoquinol => 5-Methoxy-2-methyl-3-(all-trans-polyprenyl)benzene-1,4-diol. S-Adenosyl-L-methionine + 2-Methoxy-6-all-trans-polyprenyl-1,4-benzoquinol <=> S-Adenosyl-L-homocysteine + 5-Methoxy-2-methyl-3-(all-trans-polyprenyl)benzene-1,4-diol (R09737, EC 2.1.1.201). Catalysed by demethylmenaquinone methyltransferase / 2-methoxy-6-polyprenyl-1,4-benzoquinol methylase: CYJ17_0003820.
* 2-Polyprenyl-6-methoxy-1,4-benzoquinone + S-Adenosyl-L-methionine <=> 2-Polyprenyl-3-methyl-6-methoxy-1,4-benzoquinone + S-Adenosyl-L-homocysteine (R08774). Catalysed by demethylmenaquinone methyltransferase / 2-methoxy-6-polyprenyl-1,4-benzoquinol methylase: CYJ17_0003820.
